Pathway: Fructose and mannose metabolism - Stenomitos frigidus
KEGG pathway sfri00051
Organism: Stenomitos frigidus (Prokaryotes > Bacteria > Cyanobacteriota > Stenomitos)
Genes are placed on KEGG's reference pathway by orthology. The organism may not use every step.
Only part of this genome's gene assignments is listed here.
Class: Metabolism > Carbohydrate metabolism

[Reactions]
- D-Mannose 1-phosphate => GDP-mannose. GTP + D-Mannose 1-phosphate <=> Diphosphate + GDP-mannose (R00885, EC 2.7.7.13). Catalysed by mannose-1-phosphate guanylyltransferase: RBJ76_11290.
- GDP-mannose => GDP-4-dehydro-6-deoxy-D-mannose. GDP-mannose <=> GDP-4-dehydro-6-deoxy-D-mannose + H2O (R00888, EC 4.2.1.47). Catalysed by GDPmannose 4,6-dehydratase: gmd (RBJ76_11535), gmd (RBJ76_25260).
- D-Fructose 1,6-bisphosphate => D-Fructose 6-phosphate. D-Fructose 1,6-bisphosphate + H2O <=> D-Fructose 6-phosphate + Orthophosphate (R00762, EC 3.1.3.11). Catalysed by fructose-1,6-bisphosphatase I: fbp (RBJ76_25080); fructose-1,6-bisphosphatase II / sedoheptulose-1,7-bisphosphatase: glpX (RBJ76_19060).
- D-Fructose 1,6-bisphosphate <=> D-Glyceraldehyde 3-phosphate. D-Fructose 1,6-bisphosphate <=> Glycerone phosphate + D-Glyceraldehyde 3-phosphate (R01068, EC 4.1.2.13). Catalysed by fructose-bisphosphate aldolase, class II: fba (RBJ76_14785).
- D-Glyceraldehyde 3-phosphate <=> Glycerone phosphate (R01015, EC 5.3.1.1). Catalysed by triosephosphate isomerase (TIM): tpiA (RBJ76_28080).
- D-Fructose 1-phosphate <=> Glycerone phosphate + D-Glyceraldehyde (R02568, EC 4.1.2.13). Catalysed by fructose-bisphosphate aldolase, class II: fba.
- 1,4-beta-D-Mannan => D-Mannose. 1,4-beta-D-Mannan + (n-1) H2O <=> n D-Mannose (R01332, EC 3.2.1.78). Catalysed by mannan endo-1,4-beta-mannosidase: RBJ76_15800.

[Modules complete in this genome]
- GDP-Man biosynthesis, Fru-6P => GDP-Man (M01000)
